Peptidyl-diphthamide biosynthesis in Glomus cerebriforme

Class: Protein modification. Proteins placed by automatic annotation (unreviewed entries).

Member: 2-(3-amino-3-carboxypropyl)histidine synthase (EC 2.5.1.108). Genes: C1645_821521 (A0A397T9R4)
  L-histidyl-[translation elongation factor 2] + S-adenosyl-L-methionine = 2-[(3S)-amino-3-carboxypropyl]-L-histidyl-[translation elongation factor 2] + S-methyl-5'-thioadenosine + H(+) [RHEA:36783]
Member: diphthine methyl ester synthase (EC 2.1.1.314). Genes: C1645_817928 (A0A397T987)
  2-[(3S)-amino-3-carboxypropyl]-L-histidyl-[translation elongation factor 2] + 4 S-adenosyl-L-methionine = diphthine methyl ester-[translation elongation factor 2] + 4 S-adenosyl-L-homocysteine + 3 H(+) [RHEA:42652]
Member. Genes: C1645_780801 (A0A397SSU5)
  [3Fe-4S](1+)-[protein] + Fe(2+)-[Dph3] = [3Fe-4S](0)-[protein] + Fe(3+)-[Dph3] [RHEA:71235]
  2 [3Fe-4S](0)-[protein] + 2 Fe(2+)-[Dph3] + NADH = 2 [4Fe-4S](1+)-[protein] + 2 [Dph3] + NAD(+) + H(+) [RHEA:71239]
Other members. Genes: C1645_808128 (A0A397SSN3), C1645_775532 (A0A397SUE8)
